FSCN1
Organism: Homo sapiens

Predicted complexes listed under this subunit:
CPOX, FSCN1 [hu.MAP2]
CACNA1A, FSCN1 [hu.MAP3]
CACNA1A, FSCN2, FSCN1 [hu.MAP3]